Organism: Microvirga flocculans. Proteins placed by automatic annotation (unreviewed entries).

Sub-pathway: 2-oxobutanoate from pyruvate
Step 1 of 3: (R)-citramalate synthase (EC 2.3.3.21). Genes: GGR34_001046 (A0A7W6IEJ6)
  pyruvate + acetyl-CoA + H2O = (3R)-citramalate + CoA + H(+) [RHEA:19045]

Sub-pathway: L-isoleucine from 2-oxobutanoate
Step 1 of 4: acetolactate synthase (EC 2.2.1.6). Genes: GGR34_000973 (A0A7W6ID74), GGR34_000971 (A0A7W6IDA0)
  2 pyruvate + H(+) = (2S)-2-acetolactate + CO2 [RHEA:25249]
Step 2 of 4: ketol-acid reductoisomerase (NADP(+)) (EC 1.1.1.86); ketol-acid reductoisomerase [NAD(P)(+)] (EC 1.1.1.383). Genes: ilvC (GGR34_000975, A0A7W6IEC3)
  (2R)-2,3-dihydroxy-3-methylbutanoate + NADP(+) = (2S)-2-acetolactate + NADPH + H(+) [RHEA:22068]
  (2R,3R)-2,3-dihydroxy-3-methylpentanoate + NADP(+) = (S)-2-ethyl-2-hydroxy-3-oxobutanoate + NADPH + H(+) [RHEA:13493]
Step 3 of 4: dihydroxy-acid dehydratase (EC 4.2.1.9). Genes: ilvD (GGR34_001747, A0A7W6N802)
  (2R)-2,3-dihydroxy-3-methylbutanoate = 3-methyl-2-oxobutanoate + H2O [RHEA:24809]
  (2R,3R)-2,3-dihydroxy-3-methylpentanoate = (S)-3-methyl-2-oxopentanoate + H2O [RHEA:27694]
Step 4 of 4: branched-chain-amino-acid transaminase (EC 2.6.1.42). Genes: ilvE (GGR34_000790, A0A7W6ICY3)
  L-isoleucine + 2-oxoglutarate = (S)-3-methyl-2-oxopentanoate + L-glutamate [RHEA:24801]
  L-valine + 2-oxoglutarate = 3-methyl-2-oxobutanoate + L-glutamate [RHEA:24813]
  L-leucine + 2-oxoglutarate = 4-methyl-2-oxopentanoate + L-glutamate [RHEA:18321]

Pathway: L-isoleucine biosynthesis (amino-acid biosynthesis) in Microvirga flocculans.
